# Lipopolysaccharide biosynthesis - Acetobacter persici
KEGG pathway aper00540
Organism: Acetobacter persici (Prokaryotes > Bacteria > Alphaproteobacteria > Acetobacter)
Derived from the reference map by orthology, which does not show that the pathway is active here.
Class: Metabolism > Glycan biosynthesis and metabolism

Lipopolysaccharide (LPS) is the major component of the outer membrane of Gram-negative bacteria consisting of three domains: a hydrophobic anchor called lipid A, a non-repeating core oligosaccharide (OS) and a repetitive glycan polymer called O-antigen or O-polysaccharide (O-PS). The enzymes for the biosynthesis of lipid A are well conserved among Gram-negative bacterial species. The core OS connecting lipid A with O-antigen is divided into inner and outer parts. Five core types, K-12 and R1-R4, are identified in Escherichia coli, with the common inner part composed of Kdo (ketodeoxyoctulosonic acid) and Hep (heptose) residues and the outer part made of various sugar residues. O-antigen is the most variable part used for serotyping of pathogenic Escherichia coli, where about 170 types are known. All three domains are involved in toxicity, pathogenicity, antimicrobial resistance and other activities.

## KDO2-lipid A biosynthesis, Raetz pathway, LpxL-LpxM type (module M00060, partly present)
(1) UDP-N-acetyl-alpha-D-glucosamine => UDP-3-O-(3-hydroxytetradecanoyl)-N-acetylglucosamine. (3R)-3-Hydroxytetradecanoyl-[acyl-carrier protein] + UDP-N-acetyl-alpha-D-glucosamine <=> Acyl-carrier protein + UDP-3-O-(3-hydroxytetradecanoyl)-N-acetylglucosamine (R04567, EC 2.3.1.129). Catalysed by UDP-N-acetylglucosamine acyltransferase: A0U91_04900.
(2) UDP-3-O-(3-hydroxytetradecanoyl)-N-acetylglucosamine => UDP-3-O-(3-hydroxytetradecanoyl)-D-glucosamine. UDP-3-O-(3-hydroxytetradecanoyl)-N-acetylglucosamine + H2O <=> UDP-3-O-(3-hydroxytetradecanoyl)-D-glucosamine + Acetate (R04587, EC 3.5.1.108). Catalysed by UDP-3-O-[3-hydroxymyristoyl] N-acetylglucosamine deacetylase: A0U91_12525.
(3) UDP-3-O-(3-hydroxytetradecanoyl)-D-glucosamine => UDP-2,3-bis(3-hydroxytetradecanoyl)glucosamine. UDP-3-O-(3-hydroxytetradecanoyl)-D-glucosamine + (3R)-3-Hydroxytetradecanoyl-[acyl-carrier protein] <=> UDP-2,3-bis(3-hydroxytetradecanoyl)glucosamine + Acyl-carrier protein (R04550, EC 2.3.1.191). Catalysed by UDP-3-O-[3-hydroxymyristoyl] glucosamine N-acyltransferase: A0U91_04910.
(4) UDP-2,3-bis(3-hydroxytetradecanoyl)glucosamine => Lipid X. UDP-2,3-bis(3-hydroxytetradecanoyl)glucosamine + H2O <=> UMP + Lipid X (R04549, EC 3.6.1.54). Catalysed by UDP-2,3-diacylglucosamine hydrolase: A0U91_04895.
(5) UDP-2,3-bis(3-hydroxytetradecanoyl)glucosamine + Lipid X => Lipid A disaccharide. UDP-2,3-bis(3-hydroxytetradecanoyl)glucosamine + Lipid X <=> UDP + Lipid A disaccharide (R04606, EC 2.4.1.182). Catalysed by lipid-A-disaccharide synthase: A0U91_13230.
(6) Lipid A disaccharide => 2,3,2'3'-Tetrakis(3-hydroxytetradecanoyl)-D-glucosaminyl-1,6-beta-D-glucosamine 1,4'-bisphosphate. ATP + Lipid A disaccharide <=> ADP + 2,3,2'3'-Tetrakis(3-hydroxytetradecanoyl)-D-glucosaminyl-1,6-beta-D-glucosamine 1,4'-bisphosphate (R04657, EC 2.7.1.130). Catalysed by tetraacyldisaccharide 4'-kinase: A0U91_02280.
(7) 2,3,2'3'-Tetrakis(3-hydroxytetradecanoyl)-D-glucosaminyl-1,6-beta-D-glucosamine 1,4'-bisphosphate => 3-Deoxy-D-manno-octulosonyl-lipid IV(A). 2,3,2'3'-Tetrakis(3-hydroxytetradecanoyl)-D-glucosaminyl-1,6-beta-D-glucosamine 1,4'-bisphosphate + CMP-3-deoxy-D-manno-octulosonate <=> 3-Deoxy-D-manno-octulosonyl-lipid IV(A) + CMP (R04658, EC 2.4.99.12). Catalysed by 3-deoxy-D-manno-octulosonic-acid transferase: A0U91_02285.
(8) 3-Deoxy-D-manno-octulosonyl-lipid IV(A) => KDO2-lipid IVA. 3-Deoxy-D-manno-octulosonyl-lipid IV(A) + CMP-3-deoxy-D-manno-octulosonate <=> KDO2-lipid IVA + CMP (R05074, EC 2.4.99.13). Catalysed by 3-deoxy-D-manno-octulosonic-acid transferase: A0U91_02285.
(9) KDO2-lipid IVA => Lauroyl-KDO2-lipid IV(A). Dodecanoyl-[acyl-carrier protein] + KDO2-lipid IVA <=> Lauroyl-KDO2-lipid IV(A) + Acyl-carrier protein (R05146, EC 2.3.1.241). Catalysed by Kdo2-lipid IVA lauroyltransferase/acyltransferase: A0U91_02275.
(10) Lauroyl-KDO2-lipid IV(A) => KDO2-lipid A. Reaction R05075. No gene is listed for this step.

## Further reactions
* 4'-Dephosphorylated 1-PEtN-KDO-lipid A => H. pylori KDO-lipid A. 4'-Dephosphorylated 1-PEtN-KDO-lipid A + H2O <=> H. pylori KDO-lipid A + (R)-3-(Tetradecanoyloxy)hexadecanoic acid (R12204, EC 3.1.1.-). Catalysed by lipid A 3-O-deacylase: A0U91_02215.
* KDO2-lipid A => 3'-O-Deacylated KDO2-lipid A. KDO2-lipid A + H2O <=> 3'-O-Deacylated KDO2-lipid A + (R)-3-(Tetradecanoyloxy)tetradecanoic acid (R12196, EC 3.1.1.-). Catalysed by lipid A 3-O-deacylase: A0U91_02215.
* Octadecanoyl-[acyl-carrier protein] + H. pylori KDO2-lipid IVA <=> Stearoyl-KDO2-lipid IVA + Acyl-carrier protein (R12193, EC 2.3.1.-). Catalysed by Kdo2-lipid IVA lauroyltransferase/acyltransferase: A0U91_02275.
* 3-Deoxy-D-manno-octulosonyl-lipid IV(A) + CMP-3-deoxy-D-manno-octulosonate <=> Di[3-deoxy-D-manno-octulosonyl]-lipid IV(A) + CMP (R06285, EC 2.4.99.13). Catalysed by 3-deoxy-D-manno-octulosonic-acid transferase: A0U91_02285.
